Organism: Endozoicomonas elysicola. Proteins placed by automatic annotation (unreviewed entries).

Sub-pathway: 1,4-dihydroxy-2-naphthoate from chorismate
Step 2 of 7: 2-succinyl-5-enolpyruvyl-6-hydroxy-3-cyclohexene-1-carboxylic-acid synthase (EC 2.2.1.9). Genes: menD (GV64_10625, A0A081KAG3)
  isochorismate + 2-oxoglutarate + H(+) = 5-enolpyruvoyl-6-hydroxy-2-succinyl-cyclohex-3-ene-1-carboxylate + CO2 [RHEA:25593]
Step 3 of 7: 2-succinyl-6-hydroxy-2,4-cyclohexadiene-1-carboxylate synthase (EC 4.2.99.20). Genes: menH (GV64_10630, A0A081KAG4)
  5-enolpyruvoyl-6-hydroxy-2-succinyl-cyclohex-3-ene-1-carboxylate = (1R,6R)-6-hydroxy-2-succinyl-cyclohexa-2,4-diene-1-carboxylate + pyruvate [RHEA:25597]
Step 4 of 7: o-succinylbenzoate synthase (EC 4.2.1.113). Genes: menC (GV64_10640, A0A081KAG6)
  (1R,6R)-6-hydroxy-2-succinyl-cyclohexa-2,4-diene-1-carboxylate = 2-succinylbenzoate + H2O [RHEA:10196]
Step 6 of 7: 1,4-dihydroxy-2-naphthoyl-CoA synthase (EC 4.1.3.36). Genes: menB (GV64_10635, A0A081KAG5)
  2-succinylbenzoyl-CoA + H(+) = 1,4-dihydroxy-2-naphthoyl-CoA + H2O [RHEA:26562]

Pathway: 1,4-dihydroxy-2-naphthoate biosynthesis (quinol/quinone metabolism) in Endozoicomonas elysicola.
